Heparin biosynthesis in Toxocara canis

Class: Glycan metabolism. Proteins placed by automatic annotation (unreviewed entries).

Member: heparosan-N-sulfate-glucuronate 5-epimerase (EC 5.1.3.17). Genes: hse-5 (Tcan_12254, A0A0B2VQ84), A0A183VG95
  [heparosan-N-sulfate](n) = [heparan-N-sulfate](n) [RHEA:20197]
Other members. Genes: hst-1 (Tcan_12905, A0A0B2W5L1), A0A183U7M4, A0A183UK60
